One subsystem of AGORA2 Lactobacillus salivarius GJ 24, a genome-scale metabolic model of Lactobacillus salivarius GJ 24, version 2.01: 14 reactions and 29 genes.
Reactions are grouped by the subsystem they have in other AGORA2 strains.

reaction | equation | compartment | EC | gene rule | PMID
Deoxyribokinase | ATP + 2-deoxy-D-ribose => 2-deoxy-D-ribose 5-phosphate(2-) + ADP + H+ | cytoplasm | 2.7.1.15 | LSGJ_RS07905 or WP_003708282.1 | -
glucose 6-phosphate dehydrogenase | D-Glucose 6-phosphate + NADP+ => 6-phospho-D-glucono-1,5-lactone + H+ + NADPH | cytoplasm | - | LSGJ_RS07600 or zwf [WP_003705857.1] | -
6-Phosphogluconolactonase | 6-phospho-D-glucono-1,5-lactone + H2O => 6-Phospho-D-gluconate + H+ | cytoplasm | 3.1.1.31 | 1041521.3.847_32.peg | -
Phosphogluconate Dehydrogenase | 6-Phospho-D-gluconate + NADP+ => CO2 + NADPH + D-ribulose 5-phosphate(2-) | cytoplasm | 1.1.1.351, 1.1.1.44 | 1041521.3.1240_18.peg | -
Ribulose 5-Phosphate 3-Epimerase | D-ribulose 5-phosphate(2-) <=> D-xylulose 5-phosphate(2-) | cytoplasm | 5.1.3.1 | WP_003708770.1 or LSGJ_RS09585 or WP_004564078.1 or LSGJ_RS02190 | -
D-xylulose-5-phosphate:thiamin diphosphate glycolaldehydetransferase | H+ + Thiamine diphosphate + D-xylulose 5-phosphate(2-) <=> alpha,beta-Dihydroxyethyl-ThDP + Glyceraldehyde 3-phosphate | cytoplasm | - | WP_003707072.1 | -
D-Xylulose 5-phosphate D-glyceraldehyde-3-phosphate-lyase | phosphate + D-xylulose 5-phosphate(2-) => Acetyl phosphate + Glyceraldehyde 3-phosphate + H2O | cytoplasm | 4.1.2.22 | LSGJ_RS02490 or WP_004564137.1 | -
Ribose-5-Phosphate Isomerase | alpha-D-Ribose 5-phosphate <=> D-ribulose 5-phosphate(2-) | cytoplasm | 5.3.1.6 | 1041521.3.1864_39.peg or 1041521.3.548_39.peg | -
ATP:Sedoheptulose 1-Phosphotransferase | Sedoheptulose + ATP <=> Sedoheptulose 1-phosphate + ADP + H+ | cytoplasm | 2.7.1.3 | LSGJ_RS02335 | -
ATPSedoheptulose 7-phosphate 1-phosphotransferase | ATP + Sedoheptulose 7-phosphate => ADP + H+ + Sedoheptulose 1,7-bisphosphate | cytoplasm | 2.7.1.11 | LSGJ_RS05600 or pfkA [WP_003706276.1] or WP_003699820.1 or LSGJ_RS01835 or PTA89_RS08375 [WP_003701006.1] or LSGJ_RS06975 | -
Sedoheptulose 1,7-bisphosphate D-glyceraldehyde-3-phosphate-lyase | Sedoheptulose 1,7-bisphosphate <=> Dihydroxyacetone phosphate + D-Erythrose 4-phosphate | cytoplasm | 4.1.2.13 | LSGJ_RS07975 | -
Phosphopentomutase | alpha-D-Ribose 1-phosphate <=> alpha-D-Ribose 5-phosphate | cytoplasm | 5.4.2.-, 5.4.2.2, 5.4.2.7 | LSGJ_RS03725 or WP_034997796.1 | -
Phosphoribosylpyrophosphate Synthetase | ATP + alpha-D-Ribose 5-phosphate <=> AMP + H+ + 5-Phospho-alpha-D-ribose 1-diphosphate | cytoplasm | 2.7.6.1 | LSGJ_RS08505 or PTA89_RS01405 [WP_003699646.1] or PTA89_RS08195 [WP_003705524.1] or LSGJ_RS02005 | -
Ribokinase | ATP + D-ribose => ADP + H+ + alpha-D-Ribose 5-phosphate | cytoplasm | 2.7.1.15 | LSGJ_RS07905 or WP_003708282.1 | -

Subsystem: Pentose phosphate pathway